Protoheme biosynthesis in Anopheles farauti

Class: Porphyrin-containing compound metabolism. Proteins placed by automatic annotation (unreviewed entries).

Sub-pathway: protoheme from protoporphyrin-IX
Step 1 of 1: protoporphyrin ferrochelatase (EC 4.98.1.1). Genes: AFAF015681 (A0A182QRZ2)
  heme b + 2 H(+) = protoporphyrin IX + Fe(2+) [RHEA:22584]
